Organism: Bermanella marisrubri. Proteins placed by automatic annotation (unreviewed entries).

Sub-pathway: FAD from FMN
Step 1 of 1: FAD synthase (EC 2.7.7.2); riboflavin kinase (EC 2.7.1.26). Genes: RED65_07969 (Q1N0A8)
  FMN + ATP + H(+) = FAD + diphosphate [RHEA:17237]
  riboflavin + ATP = FMN + ADP + H(+) [RHEA:14357]

Pathway: FAD biosynthesis (cofactor biosynthesis) in Bermanella marisrubri.
